IMP biosynthesis via de novo pathway in Cloacibacillus porcorum

Class: Purine metabolism. Proteins placed by automatic annotation (unreviewed entries).

Sub-pathway: IMP from 5-formamido-1-(5-phospho-D-ribosyl)imidazole-4-carboxamide
Step 1 of 1: IMP cyclohydrolase (EC 3.5.4.10); phosphoribosylaminoimidazolecarboxamide formyltransferase (EC 2.1.2.3). Genes: purH (BED41_07255, A0A1B2I4H6)
  IMP + H2O = 5-formamido-1-(5-phospho-D-ribosyl)imidazole-4-carboxamide [RHEA:18445]
  (6R)-10-formyltetrahydrofolate + 5-amino-1-(5-phospho-beta-D-ribosyl)imidazole-4-carboxamide = 5-formamido-1-(5-phospho-D-ribosyl)imidazole-4-carboxamide + (6S)-5,6,7,8-tetrahydrofolate [RHEA:22192]

Sub-pathway: N(1)-(5-phospho-D-ribosyl)glycinamide from 5-phospho-alpha-D-ribose 1-diphosphate
Step 1 of 2: amidophosphoribosyltransferase (EC 2.4.2.14). Genes: purF (BED41_07270, A0A1B2I4I4), purF (BED41_07280, A0A1B2I4K5)
  5-phospho-beta-D-ribosylamine + L-glutamate + diphosphate = 5-phospho-alpha-D-ribose 1-diphosphate + L-glutamine + H2O [RHEA:14905]
Step 2 of 2: phosphoribosylamine--glycine ligase (EC 6.3.4.13). Genes: purD (BED41_07250, A0A1B2I4L3)
  5-phospho-beta-D-ribosylamine + glycine + ATP = N(1)-(5-phospho-beta-D-ribosyl)glycinamide + ADP + phosphate + H(+) [RHEA:17453]

Sub-pathway: N(2)-formyl-N(1)-(5-phospho-D-ribosyl)glycinamide from N(1)-(5-phospho-D-ribosyl)glycinamide (10-formyl THF route)
Step 1 of 1: phosphoribosylglycinamide formyltransferase 1 (EC 2.1.2.2). Genes: purN (BED41_07260, A0A1B2I4J8)
  N(1)-(5-phospho-beta-D-ribosyl)glycinamide + (6R)-10-formyltetrahydrofolate = N(2)-formyl-N(1)-(5-phospho-beta-D-ribosyl)glycinamide + (6S)-5,6,7,8-tetrahydrofolate + H(+) [RHEA:15053]

Sub-pathway: 5-amino-1-(5-phospho-D-ribosyl)imidazole from N(2)-formyl-N(1)-(5-phospho-D-ribosyl)glycinamide
Step 1 of 2: phosphoribosylformylglycinamidine synthase (EC 6.3.5.3). Genes: purS (BED41_07295, A0A1B2I4J3), purL (BED41_07285, A0A1B2I4N3)
  N(2)-formyl-N(1)-(5-phospho-beta-D-ribosyl)glycinamide + L-glutamine + ATP + H2O = 2-formamido-N(1)-(5-O-phospho-beta-D-ribosyl)acetamidine + L-glutamate + ADP + phosphate + H(+) [RHEA:17129]
Step 1 of 2: phosphoribosylformylglycinamidine synthase (EC 6.3.5.3); glutaminase (EC 3.5.1.2). Genes: purQ (BED41_07290, A0A1B2I4J0)
  N(2)-formyl-N(1)-(5-phospho-beta-D-ribosyl)glycinamide + L-glutamine + ATP + H2O = 2-formamido-N(1)-(5-O-phospho-beta-D-ribosyl)acetamidine + L-glutamate + ADP + phosphate + H(+) [RHEA:17129]
  L-glutamine + H2O = L-glutamate + NH4(+) [RHEA:15889]
Step 2 of 2: phosphoribosylformylglycinamidine cyclo-ligase (EC 6.3.3.1). Genes: purM (BED41_07265, A0A1B2I4J1)
  2-formamido-N(1)-(5-O-phospho-beta-D-ribosyl)acetamidine + ATP = 5-amino-1-(5-phospho-beta-D-ribosyl)imidazole + ADP + phosphate + H(+) [RHEA:23032]

Sub-pathway: 5-amino-1-(5-phospho-D-ribosyl)imidazole-4-carboxylate from 5-amino-1-(5-phospho-D-ribosyl)imidazole (N5-CAIR route)
Step 2 of 2: 5-(carboxyamino)imidazole ribonucleotide mutase (EC 5.4.99.18). Genes: purE (BED41_07245, A0A1B2I4J7)
  5-carboxyamino-1-(5-phospho-D-ribosyl)imidazole + H(+) = 5-amino-1-(5-phospho-D-ribosyl)imidazole-4-carboxylate [RHEA:13193]

Sub-pathway: 5-amino-1-(5-phospho-D-ribosyl)imidazole-4-carboxamide from 5-amino-1-(5-phospho-D-ribosyl)imidazole-4-carboxylate
Step 1 of 2: phosphoribosylaminoimidazolesuccinocarboxamide synthase (EC 6.3.2.6). Genes: purC (BED41_07275, A0A1B2I9H3)
  5-amino-1-(5-phospho-D-ribosyl)imidazole-4-carboxylate + L-aspartate + ATP = (2S)-2-[5-amino-1-(5-phospho-beta-D-ribosyl)imidazole-4-carboxamido]succinate + ADP + phosphate + 2 H(+) [RHEA:22628]
Step 2 of 2: adenylosuccinate lyase (EC 4.3.2.2). Genes: BED41_09515 (A0A1B2I5Q4)
  (2S)-2-[5-amino-1-(5-phospho-beta-D-ribosyl)imidazole-4-carboxamido]succinate = 5-amino-1-(5-phospho-beta-D-ribosyl)imidazole-4-carboxamide + fumarate [RHEA:23920]
  N(6)-(1,2-dicarboxyethyl)-AMP = fumarate + AMP [RHEA:16853]
